Heme A biosynthesis in Paracoccus aurantiacus

Class: Porphyrin-containing compound metabolism. Proteins placed by automatic annotation (unreviewed entries).

Sub-pathway: heme A from heme O
Step 1 of 1: heme a synthase (EC 1.17.99.9). Genes: ctaA (FQV27_03125, A0A5C6S8K3)
  Fe(II)-heme o + 2 A + H2O = Fe(II)-heme a + 2 AH2 [RHEA:63388]
